Clusters of the STRING functional association network
Organism: Cavia porcellus

Mixed, incl. u-PAR/Ly-6 domain, and Phospholipase inhibitor activity: LYPD4, PATE2, LYPD5, PATE3, Pinlyp, PATE1
Striated Muscle Contraction: MYLPF, TNNC1, MYH7, ACTC1, MYL2, TPM1, MYL3, Tpm4, TNNT1, TNNI3, TNNT2, MYL4, TNNI1, MYBPC3, MYL1
Mixed, incl. Dipeptidase, and u-PAR/Ly-6 domain: TEX101, LYPD3, DPEP3, H0W0P1_CAVPO, DPEP1, ZNF575, ENSCPOP00000027918
Troponin, and Tropomyosin: MYLPF, TPM1, TNNT1, TNNI1, MYL1
Mixed, incl. Phospholipase B, and Beta-microseminoprotein: LOC100724601, Apobr, PLEKHH1, ACPP, Rnaset2, RFTN2, H0VVN7_CAVPO, SLC45A3, C7orf57, LOC100733484, PLBD1, LOC100719486, PLBD2, ENSCPOP00000030473
Mixed, incl. Beta-microseminoprotein, and Raftlin: ACPP, Rnaset2, RFTN2, SLC45A3, LOC100719486, PLBD2, ENSCPOP00000030473
Mixed, incl. SUMO is transferred from E1 to E2 (UBE2I, UBC9), and Degradation of aromatic compounds: MAP3K4, GADD45G, MEMO1, TIGD3, AMMECR1L, TIGD5, ZNRD2, TIGD4, ENSCPOP00000025202, RWDD2A, ENSCPOP00000025968, ENSCPOP00000026195, PGGT1B, ENSCPOP00000027107, CSRNP1, ENSCPOP00000028302, AMMECR1, GADD45B, GADD45A, ZBED4
Mixed, incl. Growth arrest and DNA damage-inducible protein GADD45, and SUMO is transferred from E1 to E2 (UBE2I, UBC9): MAP3K4, GADD45G, TIGD3, TIGD5, ZNRD2, TIGD4, ENSCPOP00000025202, ENSCPOP00000025968, ENSCPOP00000026195, ENSCPOP00000027107, CSRNP1, ENSCPOP00000028302, GADD45B, GADD45A
Growth arrest and DNA damage-inducible protein GADD45, and Cysteine/serine-rich nuclear protein N-terminus: MAP3K4, GADD45G, CSRNP1, GADD45B, GADD45A
Mixed, incl. SUMO is transferred from E1 to E2 (UBE2I, UBC9): ENSCPOP00000025202, ENSCPOP00000025968, ENSCPOP00000026195, ENSCPOP00000027107, ENSCPOP00000028302
Degradation of aromatic compounds, and BED zinc finger: MEMO1, AMMECR1L, RWDD2A, PGGT1B, AMMECR1, ZBED4
Mixed, incl. UDP-xylosyltransferase activity, and LysM and putative peptidoglycan-binding domain-containing protein 1-4: GXYLT2, GXYLT1, NDRG2, POGLUT3, ELMOD1, PAMR1, C11orf65, CLPTM1L, ELMOD3, POGLUT1, XXYLT1, VASH1, NDRG1, H0VKZ3_CAVPO, C19orf53, H0VVJ2_CAVPO, TCEAL9, Tbc1d24, Cops9, VASH2, LYSMD2, ST8SIA2, GLDN, POGLUT2, ENDOU, TUB, LYSMD3, LOC100712758, NDRG4, SVBP, TCEAL8, ENSCPOP00000030166, SLC35F2, LYSMD4, LYSMD1, BEX3
Mixed, incl. UDP-xylosyltransferase activity, and Ndr family: GXYLT2, GXYLT1, NDRG2, POGLUT3, ELMOD1, PAMR1, C11orf65, CLPTM1L, ELMOD3, POGLUT1, XXYLT1, VASH1, NDRG1, H0VKZ3_CAVPO, Tbc1d24, VASH2, GLDN, POGLUT2, ENDOU, NDRG4, SVBP, SLC35F2
Mixed, incl. UDP-xylosyltransferase activity, and Ndr family: GXYLT2, GXYLT1, NDRG2, POGLUT3, PAMR1, C11orf65, CLPTM1L, POGLUT1, XXYLT1, VASH1, NDRG1, VASH2, POGLUT2, ENDOU, NDRG4, SVBP
UDP-xylosyltransferase activity, and Cleft lip and palate transmembrane 1: GXYLT2, GXYLT1, POGLUT3, PAMR1, C11orf65, CLPTM1L, POGLUT1, XXYLT1, POGLUT2, ENDOU
UDP-xylosyltransferase activity: GXYLT2, GXYLT1, POGLUT1, XXYLT1, POGLUT2
Ndr family, and Vasohibin: NDRG2, VASH1, NDRG1, VASH2, NDRG4, SVBP
ELMO domain, and CRT-like, chloroquine-resistance transporter-like: ELMOD1, ELMOD3, Tbc1d24, GLDN, SLC35F2
Mixed, incl. LysM and putative peptidoglycan-binding domain-containing protein 1-4, and Brain expressed X-linked like family: C19orf53, H0VVJ2_CAVPO, TCEAL9, Cops9, LYSMD2, ST8SIA2, TUB, LYSMD3, LOC100712758, TCEAL8, ENSCPOP00000030166, LYSMD4, LYSMD1, BEX3
LysM and putative peptidoglycan-binding domain-containing protein 1-4: LYSMD2, ST8SIA2, LYSMD3, LYSMD4, LYSMD1
Mixed, incl. Brain expressed X-linked like family , and Tubby N-terminal: C19orf53, TCEAL9, Cops9, TUB, LOC100712758, TCEAL8, BEX3
Mixed, incl. Cytosolic sulfonation of small molecules, and CTF transcription factor/nuclear factor 1: STAP1, Std1, LOC100731507, NFIB, ECT2L, CSTL1, NFIA, SULT4A1, SULT6B1, C19orf67, H0VRW5_CAVPO, SLC46A3, OR4E2, LOC100727894, LOC100717261, NFIX, Fndc9, CCDC28A, MYMK, H0W8W6_CAVPO, Prr29, LOC100729579, SULT1C2, LOC100729580, LOC100734168, LOC100721490, C10orf143, ENSCPOP00000027449, BTBD18, Std2, C3orf85, FAM131A, C1orf232, LOC100734727, TENM3, ZDHHC23
Cytosolic sulfonation of small molecules, and CTF transcription factor/nuclear factor 1: STAP1, Std1, LOC100731507, NFIB, ECT2L, NFIA, SULT4A1, SULT6B1, LOC100727894, LOC100717261, NFIX, CCDC28A, H0W8W6_CAVPO, LOC100729579, SULT1C2, LOC100729580, LOC100734168, LOC100721490, ENSCPOP00000027449, Std2, LOC100734727, TENM3, ZDHHC23
Alcohol sulfotransferase activity, and Aryl sulfotransferase activity: STAP1, Std1, LOC100731507, SULT4A1, SULT6B1, LOC100727894, LOC100717261, LOC100729579, SULT1C2, LOC100729580, LOC100734168, LOC100721490, Std2, LOC100734727, ZDHHC23
Alcohol sulfotransferase activity, and Aryl sulfotransferase activity: Std1, LOC100731507, SULT4A1, LOC100717261, LOC100729579, SULT1C2, LOC100729580, LOC100734168, LOC100721490, Std2
Aryl sulfotransferase activity, and Alcohol sulfotransferase activity: SULT4A1, SULT1C2, LOC100729580, LOC100721490, Std2
Actin-myosin filament sliding, and Muscle cell fate specification: MYH7, ACTC1, MYL2, MYL3, MYL4
CTF transcription factor/nuclear factor 1: NFIB, NFIA, NFIX, ENSCPOP00000027449, TENM3
Mostly uncharacterized, incl. Proline-rich protein 29-like, and Vacuolar transmembrane transport: CSTL1, C19orf67, H0VRW5_CAVPO, SLC46A3, OR4E2, Fndc9, MYMK, Prr29, C10orf143, BTBD18, C3orf85, FAM131A, C1orf232
Mixed, incl. Proline-rich protein 29-like, and Positive regulation of skeletal muscle hypertrophy: C19orf67, H0VRW5_CAVPO, MYMK, Prr29, BTBD18, FAM131A
Mixed, incl. tRNA splicing, via endonucleolytic cleavage and ligation, and Sprouty: H0UUP4_CAVPO, TM4SF5, TRPT1, H0V3K7_CAVPO, NHSL2, Tsen2, AGBL5, AFG1L, TMEM165, NFAT5, ZDHHC17, TSEN34, JTB, H0VMQ2_CAVPO, ZDHHC13, CLRN3, C11orf54, GLIPR1, NUDT1, MKNK2, SLC5A3, H0W827_CAVPO, C3orf62, BRI3, H0WDU3_CAVPO, AP1AR, TMEM184B, NUDT22, Nudt6, LOC106028393, KNCN, SPRY3, GALNT13, LOC100733737, Mknk1, TSEN15, TMEM65, SMCO4, SPRY4, NUDT18, EVA1A, SPRY2, Rasa4b, SPRY1, BEST3
Mixed, incl. Sprouty, and Lipase-like: AGBL5, AFG1L, TMEM165, NFAT5, ZDHHC17, H0VMQ2_CAVPO, ZDHHC13, CLRN3, GLIPR1, MKNK2, SLC5A3, BRI3, H0WDU3_CAVPO, TMEM184B, LOC106028393, KNCN, SPRY3, GALNT13, Mknk1, TMEM65, SPRY4, EVA1A, SPRY2, Rasa4b, SPRY1, BEST3
Mixed, incl. Sprouty, and Myo-inositol transport: NFAT5, CLRN3, MKNK2, SLC5A3, BRI3, H0WDU3_CAVPO, TMEM184B, KNCN, SPRY3, Mknk1, SPRY4, SPRY2, Rasa4b, SPRY1
Sprouty, and Zinc finger, Btk motif: MKNK2, SPRY3, Mknk1, SPRY4, SPRY2, Rasa4b, SPRY1
Mixed, incl. Lipase-like, and Golgi calcium ion transport: AGBL5, AFG1L, TMEM165, ZDHHC17, H0VMQ2_CAVPO, ZDHHC13, GLIPR1, LOC106028393, GALNT13, TMEM65, EVA1A, BEST3
Mixed, incl. EVA1 domain, and Bestrophin: AGBL5, ZDHHC17, GLIPR1, GALNT13, EVA1A, BEST3
Mixed, incl. Lipase-like, and Golgi calcium ion transport: AFG1L, TMEM165, H0VMQ2_CAVPO, ZDHHC13, LOC106028393, TMEM65
Mixed, incl. tRNA splicing, via endonucleolytic cleavage and ligation, and NUDIX hydrolase: H0UUP4_CAVPO, TM4SF5, TRPT1, H0V3K7_CAVPO, NHSL2, Tsen2, TSEN34, JTB, C11orf54, NUDT1, H0W827_CAVPO, C3orf62, AP1AR, NUDT22, Nudt6, LOC100733737, TSEN15, SMCO4, NUDT18
tRNA-intron endonuclease activity, and NUDIX hydrolase: H0UUP4_CAVPO, TRPT1, H0V3K7_CAVPO, Tsen2, TSEN34, NUDT1, H0W827_CAVPO, NUDT22, TSEN15, NUDT18
tRNA-intron endonuclease activity: H0V3K7_CAVPO, Tsen2, TSEN34, H0W827_CAVPO, TSEN15
